Organism: Albimonas pacifica. Proteins placed by automatic annotation (unreviewed entries).

Sub-pathway: CO(2) and NH(3) from urea (urease route)
Step 1 of 1: urease (EC 3.5.1.5). Genes: ureA (SAMN05216258_105317, A0A1I3GS71), ureB (SAMN05216258_105319, A0A1I3GST1), ureC (SAMN05216258_105322, A0A1I3GT51)
  urea + 2 H2O + H(+) = hydrogencarbonate + 2 NH4(+) [RHEA:20557]

Pathway: urea degradation (nitrogen metabolism) in Albimonas pacifica.
